# Coenzyme metabolism > iron-sulfur cluster assembly machineries > mitochondrial ISC system > export machinery > ERV1 component

Organism: Ostreococcus lucimarinus
Source: MapMan bin assignment (Mercator4 X4, Ensembl Plants 39)

Genes assigned to this bin (2):
- OSTLU_8108 (predicted protein)
- OSTLU_8592 (predicted protein)

Identifier: 7.11.2.3.2
Parent bin: Coenzyme metabolism > iron-sulfur cluster assembly machineries > mitochondrial ISC system > export machinery
